Adenosylcobalamin biosynthesis in Dickeya chrysanthemi Ech1591

Class: Cofactor biosynthesis. Proteins placed by automatic annotation (unreviewed entries).

Sub-pathway: adenosylcobalamin from cob(II)yrinate a,c-diamide
Step 2 of 7: corrinoid adenosyltransferase (EC 2.5.1.17). Genes: Dd1591_2168 (C6CIG5)
  2 cob(II)alamin + reduced [electron-transfer flavoprotein] + 2 ATP = 2 adenosylcob(III)alamin + 2 triphosphate + oxidized [electron-transfer flavoprotein] + 3 H(+) [RHEA:28671]
  2 cob(II)yrinate a,c diamide + reduced [electron-transfer flavoprotein] + 2 ATP = 2 adenosylcob(III)yrinate a,c-diamide + 2 triphosphate + oxidized [electron-transfer flavoprotein] + 3 H(+) [RHEA:11528]

Sub-pathway: precorrin-2 from uroporphyrinogen III
Step 1 of 1: uroporphyrinogen-III C-methyltransferase (EC 2.1.1.107); precorrin-2 dehydrogenase (EC 1.3.1.76); sirohydrochlorin ferrochelatase (EC 4.99.1.4). Genes: cysG (Dd1591_0830, C6CLS3)
  uroporphyrinogen III + 2 S-adenosyl-L-methionine = precorrin-2 + 2 S-adenosyl-L-homocysteine + H(+) [RHEA:32459]
  precorrin-2 + NAD(+) = sirohydrochlorin + NADH + 2 H(+) [RHEA:15613]
  siroheme + 2 H(+) = sirohydrochlorin + Fe(2+) [RHEA:24360]
